Organism: Trochodendron aralioides
Source: MapMan bin assignment (PLAZA 5.0)

Genes assigned to this bin (3):
- TAR374G1747
- TAR622G0752
- TAR680G0002

MapMan bin: RNA processing > pre-mRNA splicing > spliceosome-associated non-snRNP MOS4-associated complex (MAC) > associated components > component Prp17
Identifier: 16.2.5.2.11
Parent bin: RNA processing > pre-mRNA splicing > spliceosome-associated non-snRNP MOS4-associated complex (MAC) > associated components
